Organism: Lotus japonicus
Source: MapMan bin assignment (MapMan store resource 543)

Genes assigned to this bin (2):
- lotjagi5g1v0364200
- lotjagi1g1v0725800

MapMan bin: DNA damage response > homologous recombination repair (HR) > Smc5-Smc6 complex > NSE1-NSE3-NSE4 subcomplex > Kleisin-like bridging component NSE4
Identifier: 14.3.4.2.1
Parent bin: DNA damage response > homologous recombination repair (HR) > Smc5-Smc6 complex > NSE1-NSE3-NSE4 subcomplex
